UDP-alpha-D-xylose biosynthesis in Flavobacterium tibetense

Class: Nucleotide-sugar biosynthesis. Proteins placed by automatic annotation (unreviewed entries).

Other members. Genes: DPN68_00315 (A0A365P515)
